RNA polymerase - Limosilactobacillus oris
KEGG pathway lor03020
Organism: Limosilactobacillus oris (Prokaryotes > Bacteria > Bacilli > Limosilactobacillus)
Projected from a reference pathway through KEGG orthologs, so not all of it need apply to this organism.
Class: Genetic Information Processing > Transcription

Genes
- AYI71_03335: DNA-directed RNA polymerase subunit beta [K03043; EC 2.7.7.6]
- AYI71_11155: DNA-directed RNA polymerase subunit beta [K03043; EC 2.7.7.6]
- AYI71_11160: DNA-directed RNA polymerase subunit beta' [K03046; EC 2.7.7.6]
- AYI71_00130: DNA-directed RNA polymerase subunit alpha [K03040; EC 2.7.7.6]
- AYI71_11335: DNA-directed RNA polymerase subunit alpha [K03040; EC 2.7.7.6]
- AYI71_12665: DNA-directed RNA polymerase subunit omega [K03060; EC 2.7.7.6]
- AYI71_05250: DNA-directed RNA polymerase subunit delta [K03048]
- AYI71_08300: DNA-directed RNA polymerase subunit delta [K03048]
